Organism: Ilumatobacter fluminis. Proteins placed by automatic annotation (unreviewed entries).

Sub-pathway: sirohydrochlorin from precorrin-2
Step 1 of 1: precorrin-2 dehydrogenase (EC 1.3.1.76). Genes: BDK89_0992 (A0A4R7HWG0), BDK89_3803 (A0A4R7I5U1)
  precorrin-2 + NAD(+) = sirohydrochlorin + NADH + 2 H(+) [RHEA:15613]

Pathway: siroheme biosynthesis (porphyrin-containing compound metabolism) in Ilumatobacter fluminis.
